A KEGG organism pathway
Organism: Dermacoccus sp. PAMC28757 (Prokaryotes > Bacteria > Actinomycetota > Dermacoccus)
Derived from the reference map by orthology, which does not show that the pathway is active here.

[Reactions]
- (6Z,9Z,12Z,15Z,18Z,21Z)-Tetracosahexaenoyl-CoA => (2E,6Z,9Z,12Z,15Z,18Z,21Z)-Tetracosaheptaenoyl-CoA. (6Z,9Z,12Z,15Z,18Z,21Z)-Tetracosahexaenoyl-CoA + Oxygen <=> (2E,6Z,9Z,12Z,15Z,18Z,21Z)-Tetracosaheptaenoyl-CoA + Hydrogen peroxide (R07934, EC 1.3.3.6). Catalysed by acyl-CoA oxidase: H7F30_14530.
- (6Z,9Z,12Z,15Z,18Z)-Tetracosapentaenoyl-CoA => (2E,6Z,9Z,12Z,15Z,18Z)-Tetracosahexaenoyl-CoA. (6Z,9Z,12Z,15Z,18Z)-Tetracosapentaenoyl-CoA + Oxygen <=> (2E,6Z,9Z,12Z,15Z,18Z)-Tetracosahexaenoyl-CoA + Hydrogen peroxide (R07950, EC 1.3.3.6). Catalysed by acyl-CoA oxidase: H7F30_14530.
- Palmitoyl-CoA => Hexadecanoic acid. Palmitoyl-CoA + H2O <=> CoA + Hexadecanoic acid (R01274, EC 3.1.2.2, 3.1.2.20, 3.1.2.-). Catalysed by acyl-CoA thioesterase I: H7F30_13520; acyl-CoA thioesterase II: H7F30_12930.
- Links Stearoyl-CoA and Oleoyl-CoA. Stearoyl-CoA + NADPH + H+ + Oxygen <=> Oleoyl-CoA + NADP+ + 2 H2O (R12048, EC 1.14.19.-). Catalysed by NADPH-dependent stearoyl-CoA 9-desaturase: H7F30_04660, H7F30_12660; stearoyl-CoA 9-desaturase NADPH oxidoreductase: H7F30_04665, H7F30_12665.

This pathway is Biosynthesis of unsaturated fatty acids - Dermacoccus sp. PAMC28757.
KEGG pathway derm01040
Class: Metabolism > Lipid metabolism
